Hedgehog signaling
Gallus gallus pathway, WikiPathways WP47
This pathway was inferred from Homo sapiens pathway WP47.gpml (WP47_r141979) with a 92.0% conversion rate.
Classified as: Hedgehog signaling pathway

The Hedgehog family of proteins are signaling proteins that are crucial for a number of physiological processes including morphogenesis during development. In adult organisms, it is also involved in the regulation of theca cell development in growing follicles and in regulating the development and function of the somatic cells of the testis. Vertebrates are known to have 3 Hedgehog genes, which show different spatio-temporal expression patterns and perform specialized functions. These are - Desert hedgehog (Dhh), Indian hedgehog (Ihh), and Sonic hedgehog (Shh). The Patched (PTCH) proteins (Patched 1 and Patched 2 - PTCH1 and PTCH2) serve as receptors for the Hedgehog proteins. In the 'off' state, PTCH receptors inhibit the Smo protein by mechanism(s) which are still not understood completely. In this state, the Gli2/3 Zn-finger transcription factors are phosphorylated and processed in a proteasome-dependent manner to generate a transcriptionally repressor form. SUFU, a cytoplasmic protein, was also found to interact with all the three Gli proteins resulting in the repression of its transcriptional activity. In the 'Signaling cell', which is the cell which secretes the Hedgehog proteins, an active ligand is produced following processing of the precursor Hedgehog protein. This processing involves autocleavage by the catalytic domain and bi-lipidation (cholesterol moiety at C-terminus and palmitate at the N-terminus) of the Hedgehog protein. These active ligands travel to the 'responding cell' via interactions with glypicans and megalin. On the responding cell, the active ligand interacts with PATCHED 1 (PTCH1) and PATCHED 2 (PTCH2), which results in the activation and translocation of Smoothed (Smo) to the cilium(plasma membrane in Drosophila). Activation of Smo results in the inhibition of Gli proteolysis and the production of the transcriptional repressor form. This might also promote the formation of the transcription activator form of the protein. The G-protein coupled receptor kinase-2 enhances the association between β-arrestin 2 and Smo probably by phosphorylating Smo. The two proteins also mediates increased internalization of Smo in a clathrin- dependent process and increased Hedgehog signaling. Kif7, a Drosophila Costal2 (Cos2) homolog, is capable of interacting with the Gli proteins and is known to exert positive and negative effects on Hedgehog signaling. The Fused (Fu) homolog, which can form a complex with Kif7, Gli and and SuFu (similar to Drosophila Gli, Cos2, Su and SuFu) may also be involved in the regulation of this pathway.


Please access this pathway at NetSlim database.

If you use this pathway, please cite the following paper:
Kandasamy, K., Mohan, S. S., Raju, R., Keerthikumar, S., Kumar, G. S. S., Venugopal, A. K., Telikicherla, D., Navarro, J. D., Mathivanan, S., Pecquet, C., Gollapudi, S. K., Tattikota, S. G., Mohan, S., Padhukasahasram, H., Subbannayya, Y., Goel, R., Jacob, H. K. C., Zhong, J., Sekhar, R., Nanjappa, V., Balakrishnan, L., Subbaiah, R., Ramachandra, Y. L., Rahiman, B. A., Prasad, T. S. K., Lin, J., Houtman, J. C. D., Desiderio, S., Renauld, J., Constantinescu, S. N., Ohara, O., Hirano, T., Kubo, M., Singh, S., Khatri, P., Draghici, S., Bader, G. D., Sander, C., Leonard, W. J. and Pandey, A. (2010). NetPath: A public resource of curated signal transduction pathways.  Genome Biology . 11:R3.

How the pathway is wired:
- PTCH2 leads to SMO
- SMO leads to SMO (dashed line)
- SMO leads to ARNTL
- SMO leads to (GLI2, GLI1, GLI3) (dashed line)
- PTCH1 leads to SMO
- GRK2 leads to SMO
- SUFU leads to (GLI2, GLI1, GLI3)
- SUFU leads to SUFU (dashed line)
- SUFU leads to SAP18
- SUFU leads to (GLI1, GLI2, GLI3)
- KIF7 leads to (GLI2, GLI1, GLI3) ([19549984,19666503,19592253] have shown that N terminus end of Kif7 interacts with Gli2 by immunoprecipitation and western blotting in Cos7 cells and in NIH 3T3 cells.)
- STK36 leads to (GLI2, GLI1, GLI3)
- (GLI2, GLI1, GLI3) leads to (GLI1, GLI2, GLI3) (dashed line)
- STK36 leads to (GLI1, GLI2, GLI3)
- IHH -- IHH
- DHH -- DHH
- GLI2 -- GLI2
- GLI1 -- GLI1

Also drawn, without a connecting line: SIN3A

Members (16): GRK2, IHH, GLI2, SHH, SAP18, SMO, STK36, GLI1, DHH, GLI3, SUFU, ARNTL, PTCH2, KIF7, PTCH1, SIN3A

Diagram labels: LEGEND; Protein; mRNA; Enzyme complex; Protein-protein interaction; Protein-protein dissociation; Leads to through unknown mechanism; Positive regulation of gene expression; Negative regulation of gene expression; Auto catalysis; Cilia; Acetylation; Deacetylation; Phosphorylation; Dephosphorylation; Endosomes; Sumoylation; Desumoylation; Ubiquitination; Deubiquitination; Methylation; Demethylation; Palmitoylation; Proteolytic cleavage; Inhibition; Transport; Induced catalysis; Translocation; Plasma membrane; Cytoplasm; Extracellular; Endosome; Endoplasmic reticulum; Golgi apparatus; Mitochondrion; Nucleus
References:
- Kandasamy K et al. (2010) NetPath: a public resource of curated signal transduction pathways. Genome Biol. PMID 20067622